Ascorbate and aldarate metabolism - Frigidibacter mobilis
KEGG pathway daa00053
Organism: Frigidibacter mobilis (Prokaryotes > Bacteria > Alphaproteobacteria > Frigidibacter)
Derived from the reference map by orthology, which does not show that the pathway is active here.
Class: Metabolism > Carbohydrate metabolism

[UDP-GlcA/GalA biosynthesis, UDP-Glc => UDP-GlcA => UDP-GalA (module M00999, complete in this genome)]
1) UDP-glucose => UDP-glucuronate. UDP-glucose + H2O + 2 NAD+ <=> UDP-glucuronate + 2 NADH + 2 H+ (R00286, EC 1.1.1.22). Catalysed by UDPglucose 6-dehydrogenase: AKL17_3326.
2) UDP-glucuronate <=> UDP-D-galacturonate (R01385, EC 5.1.3.6). Catalysed by UDP-glucuronate 4-epimerase: AKL17_1255.

[Further reactions]
D-Glucuronolactone <=> D-Glucarate. D-Glucuronolactone + NAD+ + 2 H2O <=> D-Glucarate + NADH + H+ (R02957, EC 1.2.1.3). Catalysed by aldehyde dehydrogenase (NAD+): AKL17_3216, AKL17_4669, AKL17_1124, AKL17_0827, AKL17_3300, AKL17_3304, AKL17_4360.
D-Glucarate <=> 5-Dehydro-4-deoxy-D-glucarate. D-Glucarate <=> 5-Dehydro-4-deoxy-D-glucarate + H2O (R02752, EC 4.2.1.40). Catalysed by glucarate dehydratase: AKL17_3795.
5-Dehydro-4-deoxy-D-glucarate <=> 2,5-Dioxopentanoate. 5-Dehydro-4-deoxy-D-glucarate <=> 2,5-Dioxopentanoate + H2O + CO2 (R02279, EC 4.2.1.41). Catalysed by 5-dehydro-4-deoxyglucarate dehydratase: AKL17_1354.
2,5-Dioxopentanoate <=> 2-Oxoglutarate. 2,5-Dioxopentanoate + NADP+ + H2O <=> 2-Oxoglutarate + NADPH + H+ (R00264, EC 1.2.1.26, 1.2.1.3). Catalysed by aldehyde dehydrogenase (NAD+): AKL17_3216, AKL17_4669, AKL17_1124, AKL17_0827, AKL17_3300, AKL17_3304, AKL17_4360; 2,5-dioxopentanoate dehydrogenase: AKL17_0225, AKL17_1353.
D-Glucarate <=> 2-Dehydro-3-deoxy-D-glucarate. D-Glucarate <=> 2-Dehydro-3-deoxy-D-glucarate + H2O (R08056, EC 4.2.1.40). Catalysed by glucarate dehydratase: AKL17_3795.
L-Arabinonate <=> 2-Dehydro-3-deoxy-L-arabinonate. L-Arabinonate <=> 2-Dehydro-3-deoxy-L-arabinonate + H2O (R02522, EC 4.2.1.25). Catalysed by L-arabonate dehydrase: AKL17_0224.

[Modules complete in this genome]
UDP-GlcA/GalA biosynthesis, UDP-Glc => UDP-GlcA => UDP-GalA (M00999)
